Interleukin-15 signaling

Organism: Gallus gallus
Source: Reactome R-GGA-8983432; GO: interleukin-15-mediated signaling pathway (GO:0035723)

Inferred computationally, by protein orthology, from the curated human pathway; names of forms and residue numbers follow that pathway's proteins.

PMID: 7568001, 28250461, 10849428, 12433361, 18796634, 24737791

Part of: Interleukin-2 family signaling

Steps, following the curated links (steps without a link are placed after those that make their inputs):

Step 1: p-Y-STAT3 binds p-STAT5
Reaction: p-STAT5 + phospho-STAT3(2-770) {O4'-phospho-L-tyrosine at 705} -> p-Y-STAT3:p-STAT5A,p-STAT5B
Compartment: cytosol
Where:
  p-STAT5 = any of phospho-STAT5A
  phospho-STAT5A: with O4'-phospho-L-tyrosine at 694
  p-Y-STAT3:p-STAT5A,p-STAT5B = complex of p-STAT5, phospho-STAT3(2-770) {O4'-phospho-L-tyrosine at 705}
PMID: 7568001, 12623850, 10358752
Followed by: step 2

Step 2: p-Y-STAT3:p-STAT5 translocates to the nucleus
Reaction: p-Y-STAT3:p-STAT5A,p-STAT5B [cytosol] -> p-Y-STAT3:p-STAT5A,p-STAT5B [nucleoplasm]
PMID: 7568001, 12623850

Step 3: GRB2 binds SOS
Reaction: SOS1, SOS2 [cytosol] + IL15:IL15RA:p-Y-IL2RB:p-Y-JAK1:p-Y-IL2RG:p-Y-JAK3:p-Y-SHC1:GRB2 [plasma membrane] -> IL15:IL15RA:p-Y-IL2RB:p-Y-JAK1:p-Y-IL2RG:p-Y-JAK3:p-Y-SHC1:GRB2:SOS [plasma membrane]
Where:
  SOS1, SOS2 = any of SOS1, SOS2
  IL15:IL15RA:p-Y-IL2RB:p-Y-JAK1:p-Y-IL2RG:p-Y-JAK3:p-Y-SHC1:GRB2 = complex of IL15:IL15RA:p-Y-IL2RB:p-Y-JAK1:p-Y-IL2RG:p-Y-JAK3:p-Y-SHC1, GRB2-1
  IL15:IL15RA:p-Y-IL2RB:p-Y-JAK1:p-Y-IL2RG:p-Y-JAK3:p-Y-SHC1 = complex of IL15:IL15RA:p-Y-IL2RB:p-Y-JAK1:p-Y-IL2RG:p-Y-JAK3, p-Y-SHC1
  IL15:IL15RA:p-Y-IL2RB:p-Y-JAK1:p-Y-IL2RG:p-Y-JAK3 = complex of p-Y-JAK3, phospho-IL2RB {O4'-phospho-L-tyrosine}, Ghost homologue of p-Y-IL2RG, p-Y-JAK1, IL15:IL15RA
  p-Y-JAK3: with O4'-phospho-L-tyrosine
  p-Y-JAK1: with O4'-phospho-L-tyrosine
  IL15:IL15RA = complex of IL15, Ghost homologue of IL15RA
  p-Y-SHC1: with O4'-phospho-L-tyrosine
  IL15:IL15RA:p-Y-IL2RB:p-Y-JAK1:p-Y-IL2RG:p-Y-JAK3:p-Y-SHC1:GRB2:SOS = complex of SOS1, SOS2, 2 IL15:IL15RA:p-Y-IL2RB:p-Y-JAK1:p-Y-IL2RG:p-Y-JAK3:p-Y-SHC1:GRB2
PMID: 8119884, 9126349, 16212621, 24737791

Genes (10): GRB2, IL15, IL2RB, JAK1, JAK3, SHC1, SOS1, SOS2, STAT3, STAT5A